Pathway: Bacterial secretion system - Xenorhabdus sp. TH1
KEGG pathway xet03070
Organism: Xenorhabdus sp. TH1 (Prokaryotes > Bacteria > Enterobacteria > Xenorhabdus)
The steps and any description are KEGG's general ones. This genome's genes are matched to them by orthology.
Only part of this genome's gene assignments is listed here.
Class: Environmental Information Processing > Membrane transport

[Genes]
  secB (WDV74_16235): preprotein translocase subunit SecB [K03071]
  secE (WDV74_01240): preprotein translocase subunit SecE [K03073]
  secF (WDV74_13370): preprotein translocase subunit SecF [K03074]
  secG (WDV74_14965): preprotein translocase subunit SecG [K03075]
  secY (WDV74_15700): preprotein translocase subunit SecY [K03076]
  ffh (WDV74_11780): signal recognition particle subunit SRP54 [K03106; EC 3.6.5.4]
  ftsY (WDV74_01570): fused signal recognition particle receptor [K03110]
  tatA (WDV74_03095): sec-independent protein translocase protein TatA [K03116]
  tatB (WDV74_03100): sec-independent protein translocase protein TatB [K03117]
  tatC (WDV74_03105): sec-independent protein translocase protein TatC [K03118]
  yajC (WDV74_13380): preprotein translocase subunit YajC [K03210]
  yidC (WDV74_16585): YidC/Oxa1 family membrane protein insertase [K03217]
  secM (WDV74_03820): secretion monitor [K13301]
